Organism: Ceratophyllum demersum
Source: MapMan bin assignment (PLAZA 5.0)

Genes assigned to this bin (2):
- CDE02G0835
- CDE04G0783

MapMan bin: Protein modification > targeting peptide maturation > endomembrane system > SPC endoplasmic signal peptidase complex > catalytic component SEC11
Identifier: 18.11.1.1.1
Parent bin: Protein modification > targeting peptide maturation > endomembrane system > SPC endoplasmic signal peptidase complex
